A KEGG organism pathway
Organism: Apis laboriosa (Himalayan honeybee) (Eukaryotes > Animals > Insects > Hymenoptera)
Genes are placed on KEGG's reference pathway by orthology. The organism may not use every step.

## Interactions and regulation (reference wiring, genes placed by orthology)
* vn activates Egfr.
* Egfr activates Shc and 122719305 [DOS].
* Shc activates Sos.
* Sos activates Ras85D.
* Ras85D activates Raf.
* Raf binds 14-3-3zeta.
* Raf phosphorylates Dsor1.
* Dsor1 phosphorylates rl.
* rl inhibits cic, gro/122719331 [GRO]/122719377 [GRO] and aop by phosphorylation.
* rl phosphorylates pnt.
* pnt induces expression of 122710943 [PROX1].
* gro/122719331 [GRO]/122719377 [GRO] represses expression of Hr83/tll and 122713904 [HKB].
* cic represses expression of Hr83/tll and 122713904 [HKB].
* aop represses expression of 122710943 [PROX1] and 122711001 [LZ].
* 122711001 [LZ] induces expression of 122710943 [PROX1].
* 122711679 [KEK1] inhibits Egfr.
* vap inhibits Ras85D.
* boss inhibits sev.
* sev activates drk, 122719305 [DOS] and 122711751 [PTPN11].
* drk activates 122719305 [DOS] and Sos.
* 122711751 [PTPN11] activates drk and 122719305 [DOS].
* sty inhibits drk.
* sty activates RasGAP1.
* RasGAP1 inhibits Ras85D.
* mts dephosphorylates ksr and Raf.
* ksr binds 14-3-3zeta.
* msk activates rl.
* emb inhibits aop.
* 122720159 [SIAH1] binds 122714222 [TBL1].
* 122720159 [SIAH1] activates eff.
* Src42A phosphorylates Dok.
* Src64B phosphorylates Dok.
* Btk29A phosphorylates Dok.
* 122712647 [RREB1] inhibits Jra.
* Jra induces expression of 122716953 [BMP4], 122711480 [PFN] and 122714972 [DUSP10].
* 122714972 [DUSP10] inhibits bsk by dephosphorylation.
* bsk phosphorylates Jra.
* bsk inhibits aop by phosphorylation.
* aop represses expression of 122716953 [BMP4], 122711480 [PFN] and 122714972 [DUSP10].
* 122711547 [RAW] inhibits Jra.
* egr activates wgn.
* wgn activates 122713429 [TRAF6].
* 122713429 [TRAF6] binds 122720218 [MAP3K7].
* 122720218 [MAP3K7] phosphorylates 122716338 [MAP2K7] and Mkk4.
* Mkk4 phosphorylates bsk.
* 122716338 [MAP2K7] phosphorylates bsk.
* Mtl/Rac1/122718990 [RAC1] activates msn and 122716376 [MAP3K9].
* msn phosphorylates 122716376 [MAP3K9] and 122720218 [MAP3K7].
* msn binds 122713429 [TRAF6].
* 122716376 [MAP3K9] phosphorylates 122716338 [MAP2K7].
* 122715388 [PPM1B] inhibits 122716376 [MAP3K9] and 122720218 [MAP3K7] by dephosphorylation.
* Cka binds bsk, 122716338 [MAP2K7] and Jra.
* CYLD activates 122713429 [TRAF6].
* Tab2 binds 122713429 [TRAF6] and 122720218 [MAP3K7].
* Mekk1 phosphorylates lic.
* lic phosphorylates 122717314 [P38].
* 122717314 [P38] phosphorylates Atf-2 and Mef2.
* 122717314 [P38] indirectly induces expression of bi.
* Atf-2 induces expression of Duox.
* Mef2 induces expression of Sod2.
* Ask1 phosphorylates lic.
* 122720218 [MAP3K7] phosphorylates lic.
* 122716376 [MAP3K9] phosphorylates lic.
* 122716953 [BMP4] activates tkv.
* tkv acts indirectly on 122717314 [P38].

## Genes
* tsl (122719333): torso-like protein [K12377]
* 122720795: uncharacterized protein LOC122720795 [K20227]
* fs(1)N (122713359): uncharacterized protein LOC122713359 [K20228]
* aos (122718642): protein giant-lens [K02104]
* vn (122711934): uncharacterized protein LOC122711934 isoform X1 [K16690]
* Egfr (122721144): epidermal growth factor receptor isoform X1 [K04361; EC 2.7.10.1]
* 122711679: leucine-rich repeat-containing protein 4-like [K20230]
* boss (122714005): protein bride of sevenless [K04623]
* sev (122715901): proto-oncogene tyrosine-protein kinase ROS isoform X1 [K05088; EC 2.7.10.1]
* Shc (122718024): SHC-transforming protein 1 isoform X1 [K06279]
* drk (122719471): growth factor receptor-bound protein 2 [K04364]
* 122719305: GRB2-associated-binding protein 2-like [K20231]
* 122711751: tyrosine-protein phosphatase corkscrew-like isoform X1 [K07293; EC 3.1.3.48]
* Sos (122720953): protein son of sevenless isoform X1 [K03099]
* sty (122711690): protein sprouty [K17383]
* Ras85D (122717496): ras-like protein 1 [K07827]
* vap (122720145): ras GTPase-activating protein 1 isoform X1 [K04352]
* RasGAP1 (122719218): ras GTPase-activating protein 3 isoform X1 [K12380]
* Raf (122716406): raf homolog serine/threonine-protein kinase Raf [K04365; EC 2.7.11.1]
* 14-3-3zeta (122711952): 14-3-3 protein zeta isoform X1 [K16197]
* mts (122718929): serine/threonine-protein phosphatase 2A catalytic subunit alpha isoform [K04382; EC 3.1.3.16]
* ksr (122712605): kinase suppressor of Ras 2 [K18529; EC 2.7.11.1]
* Dsor1 (122712800): dual specificity mitogen-activated protein kinase kinase dSOR1 [K04368; EC 2.7.12.2]
* rl (122712727): mitogen-activated protein kinase 1 [K04371; EC 2.7.11.24]
* msk (122718451): importin-7 [K20223]
* cic (122711594): putative transcription factor capicua isoform X1 [K20225]
* Hr83 (122711822): nuclear receptor subfamily 2 group F member 6-like isoform X1 [K08545]
* tll (122719928): nuclear receptor subfamily 2 group E member 1 [K08545]
* gro (122719134): protein groucho isoform X1 [K04497]
* 122719331: protein groucho-like isoform X1 [K04497]
* 122719377: protein groucho-like isoform X1 [K04497]
* 122713904: zinc finger protein 2 homolog [K12379]
* pnt (122711881): ETS-like protein pointed isoform X1 [K02678]
* aop (122714500): ets DNA-binding protein pokkuri isoform X1 [K03211]
* emb (122721124): exportin-1 [K14290]
* 122720159: E3 ubiquitin-protein ligase Siah1-like [K04506; EC 2.3.2.27]
* 122714222: F-box-like/WD repeat-containing protein TBL1XR1 [K04508]
* eff (122719900): ubiquitin-conjugating enzyme E2-17 kDa [K06689; EC 2.3.2.23]
* 122711001: protein lozenge-like isoform X1 [K20214]
* 122710943: homeobox protein prospero-like isoform X1 [K20211]
* egr (122717941): protein eiger isoform X1 [K16678]
* wgn (122714483): tumor necrosis factor receptor superfamily member wengen [K16679]
* Dok (122713687): uncharacterized protein LOC122713687 [K20234]
* Src42A (122712759): tyrosine-protein kinase Src42A isoform X1 [K08892; EC 2.7.10.2]
* Src64B (122711070): tyrosine-protein kinase Src64B isoform X1 [K05704; EC 2.7.10.2]
* Btk29A (122711723): tyrosine-protein kinase Btk29A isoform X1 [K07364; EC 2.7.10.2]
* msn (122712086): serine/threonine-protein kinase mig-15 isoform X1 [K08840; EC 2.7.11.1]
* 122718990: ras-like GTP-binding protein RhoL isoform X1 [K04392]
* Mtl (122712555): ras-related C3 botulinum toxin substrate 1 [K04392]
* Rac1 (122714437): ras-related protein Rac1 [K04392]
* 122713429: TNF receptor-associated factor 6-like [K03175; EC 2.3.2.27]
* CYLD (122718306): ubiquitin carboxyl-terminal hydrolase CYLD isoform X1 [K08601; EC 3.4.19.12]
* Tab2 (122711303): TGF-beta-activated kinase 1 and MAP3K7-binding protein 3 isoform X1 [K04404]
* 122716376: uncharacterized protein LOC122716376 isoform X1 [K04417; EC 2.7.11.25]
* 122720218: mitogen-activated protein kinase kinase kinase 7-like [K04427; EC 2.7.11.25]
* 122715388: protein phosphatase 1A-like isoform X1 [K04461; EC 3.1.3.16]
* 122716338: dual specificity mitogen-activated protein kinase kinase hemipterous-like [K04431; EC 2.7.12.2]
* Mkk4 (122714558): dual specificity mitogen-activated protein kinase kinase 4 isoform X1 [K04430; EC 2.7.12.2]
* bsk (122716347): stress-activated protein kinase JNK isoform X1 [K04440; EC 2.7.11.24]
* Cka (122710456): striatin-3 isoform X1 [K17608]
* Jra (122713516): transcription factor AP-1 [K04448]
* 122712647: ras-responsive element-binding protein 1-like isoform X1 [K20210]
* 122711547: uncharacterized protein LOC122711547 isoform X1 [K20235]
* 122716953: protein decapentaplegic-like [K04662]
* 122711480: profilin [K05759]
* 122714972: dual specificity protein phosphatase 10 [K20216; EC 3.1.3.16, 3.1.3.48]
* tkv (122711353): bone morphogenetic protein receptor type-1B isoform X1 [K13578; EC 2.7.11.30]
* Mekk1 (122719017): mitogen-activated protein kinase kinase kinase 4 [K04428; EC 2.7.11.25]
* Ask1 (122712955): mitogen-activated protein kinase kinase kinase 15 isoform X1 [K04426; EC 2.7.11.25]
* lic (122712477): dual specificity mitogen-activated protein kinase kinase 6 [K04432; EC 2.7.12.2]
* 122717314: mitogen-activated protein kinase p38b-like isoform X1 [K04441; EC 2.7.11.24]
* Atf-2 (122714345): cyclic AMP-dependent transcription factor ATF-2 [K04450]
* Duox (122712686): dual oxidase isoform X1 [K13411; EC 1.6.3.1, 1.11.1.-]
* bi (122717525): optomotor-blind protein-like isoform X1 [K10176]
* Mef2 (122711532): myocyte-specific enhancer factor 2 isoform X1 [K09260]
* Sod2 (122717877): superoxide dismutase [Mn], mitochondrial [K04564; EC 1.15.1.1]

Name of this pathway: MAPK signaling pathway - fly - Apis laboriosa (Himalayan honeybee)
KEGG pathway alab04013
Class: Environmental Information Processing > Signal transduction
